2714358.3 (emmamglass/ProbioticsAndWomensHealth): D-Glutamine and D-glutamate metabolism
Organism: Pusillibacter faecalis
4 reactions and 6 genes.
The model file names no subsystems; reactions are grouped by the subsystem or pathway that their identifiers have in BiGG, VMH, KEGG or MetaCyc, so a group may be only a fragment of its pathway.
Gene identifiers with a prefix, such as hht:F506_08165, appear to be sequence matches in KEGG and can belong to other species.

1. D-Glutamine amidohydrolase (rxn01153_c), EC 3.5.1.2, 3.5.1.35, 3.5.1.38
   D-Glutamine + H2O → D-Glutamate + NH3  (cytosol)
   Genes: hht:F506_08165

2. Glutamate Racemase (rxn00193_c), EC 5.1.1.3
   L-Glutamate ⇌ D-Glutamate  (cytosol)
   Genes: obj:EIO64_13425 or obj:EIO64_06650

3. UDP-N-acetylmuramoyl-L-alanine:D-glutamate ligase(ADP-forming) (rxn02008_c), EC 6.3.2.9
   UDP-N-acetylmuramoyl-L-alanine + ATP + D-Glutamate → UDP-N-acetylmuramoyl-L-alanyl-D-glutamate + ADP + Phosphate + H+  (cytosol)
   Genes: mth:MTH_532 or ova:OBV_21930

4. UDP-N-acetylmuramate:L-alanine ligase (ADP-forming) (rxn02286_c), EC 6.3.2.8
   ATP + L-Alanine + UDP-MurNAc → UDP-N-acetylmuramoyl-L-alanine + ADP + Phosphate + H+  (cytosol)
   Genes: obj:EIO64_17335

Genes: hht:F506_08165, obj:EIO64_13425, obj:EIO64_06650, obj:EIO64_17335, mth:MTH_532, ova:OBV_21930